Target: A6HWW7
Organism: Rattus norvegicus (translated from human by orthology)
Evidence: text mining, prediction, high-throughput screens or automatic expansion of pathway diagrams; not curated as such by hand
Identifier: A6HWW7

Text-mined or predicted regulation:
Transcription factors without a cited paper, each regulates transcription of A6HWW7: A6JMJ5 [ENCODE-proximal]; Egr1, Ets1, Foxa1, Prdm14, Tfap2c [PAZAR, DoRothEA confidence D]